Clusters of the STRING functional association network
Organism: Amycolatopsis mediterranei S699

Tetrapyrrole methylase, and Oxidoreductase activity, acting on the CH-CH group of donors, NAD or NADP as acceptor: CobL, CobM, CobK, CobI, CobH
Cobalamin biosynthesis: cobQ, cobD-2, CobP, CobU, cobS
Porphyrin biosynthesis, and Cytochrome complex assembly: hemA, hemC, HemD, HemB, hemL, RAM_RS02525, RAM_RS02530, CcdA, ResB, ccsB, HemL, hemE, HemY, hemQ, hemH
Protoporphyrinogen IX metabolic process: hemA, hemC, HemD, HemB, hemL, HemL
Cytochrome complex assembly, and Redoxin: RAM_RS02525, RAM_RS02530, CcdA, ResB, ccsB
Mixed, incl. Methyltransferase FkbM, and Domain of unknown function DUF2231, transmembrane: RAM_RS20710, RAM_RS20715, RAM_RS20720, RAM_RS20725, RAM_RS20730
Mixed, incl. VanZ-like, and Vitamin transmembrane transport: RAM_RS50090, RAM_RS30770, BioY, RAM_RS45440, CbiO, CbiQ, RAM_RS45455, RAM_RS45460, RAM_RS45465, RAM_RS45470
Mixed, incl. Vitamin transmembrane transport, and ABC transporter-like, conserved site: BioY, RAM_RS45440, CbiO, CbiQ, RAM_RS45455
Mixed, incl. HD domain, and Mycolic acid cyclopropane synthetase: RAM_RS01645, RAM_RS04125, RAM_RS04875, RAM_RS04880, RAM_RS34620, RAM_RS34625
Mixed, incl. Domain of unknown function DUF427, and Protein alkylation: RAM_RS08140, RAM_RS08150, RAM_RS08155, RAM_RS08160, RAM_RS08165
Mixed, incl. Thioredoxin domain, and Heavy-metal-associated, conserved site: FadD, RAM_RS02435, RAM_RS02440, rex, RAM_RS03850, ArsR, ArsC, arsB, ArsR-2, RAM_RS03875, RAM_RS08085, RAM_RS08090, AhpC, RAM_RS11500, MsrA, trxA, RAM_RS14480, RAM_RS17650, RAM_RS17655, RAM_RS17660, katG, Fur, ArsR-5, RAM_RS29360, msrA, CopA, RAM_RS32825, RAM_RS34660, RAM_RS34665, RAM_RS34670, bcp, TrxB-3, RAM_RS44450, RAM_RS44455, RAM_RS44460, RAM_RS44515, RAM_RS44520, RAM_RS44525, RAM_RS44540, RAM_RS44545, RAM_RS44550, bagA, bagB, RAM_RS46335, TrxB-4, TrxA-2
Mixed, incl. Thioredoxin domain, and Reactive oxygen species metabolic process: RAM_RS08085, RAM_RS08090, AhpC, RAM_RS11500, MsrA, trxA, RAM_RS14480, katG, Fur, msrA, bcp, TrxB-3, RAM_RS44450, RAM_RS44455, RAM_RS44460, RAM_RS44515, RAM_RS44520, RAM_RS44525, RAM_RS44540, RAM_RS44545, RAM_RS44550, bagA, bagB, RAM_RS46335, TrxB-4, TrxA-2
Thioredoxin domain, and Reactive oxygen species metabolic process: RAM_RS08085, RAM_RS08090, AhpC, RAM_RS11500, MsrA, trxA, RAM_RS14480, katG, Fur, msrA, bcp, TrxB-3, RAM_RS44450, RAM_RS44455, RAM_RS44460, RAM_RS46335, TrxB-4, TrxA-2
Thioredoxin domain, and Reactive oxygen species metabolic process: RAM_RS08085, RAM_RS08090, AhpC, trxA, RAM_RS14480, katG, Fur, bcp, TrxB-3, TrxB-4, TrxA-2
Thioredoxin, and Response to superoxide: trxA, bcp, TrxB-3, TrxB-4, TrxA-2
Mixed, incl. Oxidoreductase activity, acting on a sulfur group of donors, disulfide as acceptor, and Redoxin: RAM_RS11500, MsrA, msrA, RAM_RS44450, RAM_RS44455, RAM_RS44460, RAM_RS46335
Arsenical pump ATPase, ArsA/GET3, and Protein of unknown function DUF4177: RAM_RS44540, RAM_RS44545, RAM_RS44550, bagA, bagB
Mixed, incl. Heavy-metal-associated, conserved site, and Methyltransferase domain: RAM_RS03850, ArsR, ArsC, arsB, ArsR-2, RAM_RS03875, RAM_RS17650, RAM_RS17655, RAM_RS17660, ArsR-5, RAM_RS29360, CopA, RAM_RS32825, RAM_RS34660, RAM_RS34665, RAM_RS34670
Heavy-metal-associated, conserved site, and Cation efflux protein, cytoplasmic domain superfamily: RAM_RS17650, RAM_RS17655, RAM_RS17660, ArsR-5, RAM_RS29360, CopA, RAM_RS32825, RAM_RS34660, RAM_RS34665, RAM_RS34670
Heavy-metal-associated, conserved site: CopA, RAM_RS32825, RAM_RS34660, RAM_RS34665, RAM_RS34670
Mixed, incl. Methyltransferase domain, and Sodium Bile acid symporter family: RAM_RS03850, ArsR, ArsC, arsB, ArsR-2, RAM_RS03875
Mostly uncharacterized, incl. DTXR-type HTH domain, and NRAMP family: TroR, RAM_RS16495, RAM_RS16500, RAM_RS16505, RAM_RS16510, RAM_RS16515, RAM_RS47605, RpmF, RAM_RS25110, ArsR-6, Fur-2, Adh-9, RAM_RS42260, TroR-2, SpeG-2, RAM_43110, RAM_RS43790, RAM_RS43795, RAM_RS43800
Mixed, incl. DTXR-type HTH domain, and Zinc ion transport: TroR, RAM_RS47605, RpmF, RAM_RS25110, ArsR-6, Fur-2, Adh-9, RAM_RS42260, TroR-2, SpeG-2, RAM_43110, RAM_RS43790, RAM_RS43795, RAM_RS43800
Mixed, incl. Zinc ion transport, and DTXR-type HTH domain: TroR, RAM_RS25110, ArsR-6, Fur-2, RAM_RS43790, RAM_RS43795, RAM_RS43800
Mixed, incl. DTXR-type HTH domain, and Zinc-binding dehydrogenase: Adh-9, RAM_RS42260, TroR-2, SpeG-2, RAM_43110
Mixed, incl. NRAMP family, and Acid phosphatase homologues: RAM_RS16495, RAM_RS16500, RAM_RS16505, RAM_RS16510, RAM_RS16515
Mixed, incl. Mo-molybdopterin cofactor metabolic process, and Molydopterin dinucleotide binding domain: HcaD, MoeZ, NasA, NasC, NasK, NasB, NasD, HemD-2, RAM_RS05680, HemD-3, RAM_RS09240, RAM_RS10120, RAM_RS10140, RAM_RS10145, nrfD, RAM_RS16130, fdh, RAM_16295, RAM_RS21535, RAM_RS22005, fdhD, RAM_RS22975, RAM_RS22985, mobA, SelB, selA, selD, RAM_RS25690, RAM_RS28810, RAM_RS28815, RAM_RS28820, RAM_RS28825, RAM_29320, RAM_RS28840, RAM_RS28850, RAM_RS33550, RAM_RS33825, fdhD-2, HcaC, HcaD-5, RAM_RS38095, CysK-6, RAM_RS38825, RAM_RS38830, HcaC-2, MoeA, RAM_RS41885, ModC, ModB, ModA, RAM_RS42870, MarR-11, moaA, RAM_RS42885, MoaB, moaC, MoeA-2, RAM_RS46020, RAM_RS46025
Mixed, incl. Mo-molybdopterin cofactor metabolic process, and Molydopterin dinucleotide binding domain: HcaD, MoeZ, NasA, NasC, NasK, NasB, NasD, HemD-2, RAM_RS05680, HemD-3, RAM_RS09240, RAM_RS10120, RAM_RS10140, RAM_RS10145, RAM_RS22005, fdhD, RAM_RS22975, RAM_RS22985, mobA, RAM_RS33550, RAM_RS33825, fdhD-2, HcaC, HcaD-5, RAM_RS38095, CysK-6, RAM_RS38825, RAM_RS38830, HcaC-2, MoeA, RAM_RS41885, ModC, ModB, ModA, RAM_RS42870, MarR-11, moaA, RAM_RS42885, MoaB, moaC, MoeA-2, RAM_RS46020, RAM_RS46025
Mo-molybdopterin cofactor metabolic process, and Sulfur relay system: MoeZ, RAM_RS10120, RAM_RS10140, RAM_RS10145, fdhD, RAM_RS22975, RAM_RS22985, mobA, RAM_RS33825, fdhD-2, CysK-6, RAM_RS38825, RAM_RS38830, MoeA, RAM_RS41885, ModC, ModB, ModA, RAM_RS42870, MarR-11, moaA, RAM_RS42885, MoaB, moaC, MoeA-2
Mo-molybdopterin cofactor metabolic process, and TOBE domain: RAM_RS10120, fdhD, RAM_RS22975, RAM_RS22985, mobA, RAM_RS33825, fdhD-2, MoeA, RAM_RS41885, ModC, ModB, ModA, RAM_RS42870, MarR-11, moaA, MoaB, moaC, MoeA-2
Mo-molybdopterin cofactor metabolic process, and Molydopterin dinucleotide binding domain: RAM_RS10120, fdhD, RAM_RS22975, RAM_RS22985, mobA, RAM_RS33825, fdhD-2, MoeA, RAM_RS41885, moaA, MoaB, moaC, MoeA-2
Molybdenum cofactor biosynthesis: mobA, MoeA, moaA, MoaB, moaC, MoeA-2
FdhD/NarQ family, and Molydopterin dinucleotide binding domain: fdhD, RAM_RS22975, RAM_RS22985, RAM_RS33825, fdhD-2
TOBE domain, and Molybdenum: ModC, ModB, ModA, RAM_RS42870, MarR-11
Mostly uncharacterized, incl. Domain of unknown function DUF4142, and Domain of unknown function DUF1996: RAM_RS00100, RAM_RS01625, RAM_RS01665, RAM_RS02780, RAM_RS05925, RAM_RS05935, RpoE-11, RAM_RS05945, RAM_RS05950, HcaD-2, RAM_RS12780, Fer-3, RAM_RS12790, RAM_RS12795, RAM_RS12800, RpoE-17, RAM_RS12810, RAM_RS12815, RAM_RS12820, RAM_RS15845, RAM_RS15850, RAM_RS20125, RAM_RS21675, RAM_RS21680, RAM_RS21685, RAM_RS21700, RAM_RS21965, RAM_RS22020, RAM_RS22130, RAM_RS22385, RAM_RS23310, HemN, RAM_RS25625, RAM_RS25795, RAM_RS27160, RAM_RS28790, RAM_RS32240, RAM_RS32680, RAM_RS38140, RAM_RS38665, RAM_RS38775, RAM_RS39765, fxsT, RAM_RS39775, RAM_RS39780, RAM_RS39785, RAM_RS42015, RAM_RS42040, RAM_RS42045, RAM_RS42050, PtpS, RAM_RS42060, RAM_RS42065
Sulfur relay system: MoeZ, RAM_RS10140, CysK-6, RAM_RS38825, RAM_RS38830, RAM_RS42885
Mixed, incl. Domain of unknown function DUF4142, and Lipoprotein repeat: RAM_RS01625, RAM_RS01665, RAM_RS05925, RAM_RS05935, RpoE-11, RAM_RS05945, RAM_RS05950, HcaD-2, RAM_RS12780, Fer-3, RAM_RS12790, RAM_RS12795, RAM_RS12800, RpoE-17, RAM_RS12810, RAM_RS12815, RAM_RS12820, RAM_RS21700, RAM_RS21965, RAM_RS22130, RAM_RS25795, RAM_RS28790, RAM_RS42015, RAM_RS42040, RAM_RS42045, RAM_RS42050, PtpS, RAM_RS42060, RAM_RS42065
Mixed, incl. Lipoprotein repeat, and Domain of unknown function DUF4142: RAM_RS01625, RAM_RS01665, RAM_RS12780, Fer-3, RAM_RS12790, RAM_RS12795, RAM_RS12800, RpoE-17, RAM_RS12810, RAM_RS12815, RAM_RS12820, RAM_RS21700, RAM_RS21965, RAM_RS22130, RAM_RS25795, RAM_RS28790, RAM_RS42015, RAM_RS42040, RAM_RS42045, RAM_RS42050, PtpS, RAM_RS42060, RAM_RS42065
Mixed, incl. Ferredoxin metabolic process, and Rieske-like [2Fe-2S] domain: HcaD, NasA, NasC, NasK, NasB, NasD, HemD-2, RAM_RS05680, HemD-3, RAM_RS09240, RAM_RS22005, RAM_RS33550, HcaC, HcaD-5, RAM_RS38095, HcaC-2
Nitrate assimilation, and NADH-rubredoxin oxidoreductase, C-terminal: NasA, NasC, NasK, NasB, NasD
